Lipopolysaccharide Biosynthesis / Recycling in Candidatus Methanomassiliicoccus intestinalis Issoire-Mx1
Subsystem of KBase model GCF_000404225.1, a genome-scale metabolic model of Candidatus Methanomassiliicoccus intestinalis Issoire-Mx1. It holds 10 reactions.
The model file names no subsystems; reactions are grouped by the subsystem or pathway that their identifiers have in BiGG, VMH, KEGG or MetaCyc, so a group may be only a fragment of its pathway.

1. LPS heptose kinase I (LPS core synthesis) (rxn08708_c0)
   ATP + heptosyl-heptosyl-kdo2-lipidA → ADP + 4 H+ + phospho-heptosyl-heptosyl-kdo2-lipidA  (cytosol)

2. heptosyltransferase III (LPS core synthesis) (rxn08712_c0)
   ADP-L-glycero-D-manno-heptose + phospho-heptosyl-heptosyl-kdo2-lipidA → ADP + heptosyl-phospho-heptosyl-heptosyl-kdo2-lipidA  (cytosol)

3. LPS heptose kinase II (LPS core synthesis) (rxn08709_c0)
   ATP + heptosyl-phospho-heptosyl-heptosyl-kdo2-lipidA → ADP + H+ + phospho-heptosyl-phospho-heptosyl-heptosyl-kdo2-lipidA  (cytosol)

4. 3-deoxy-D-manno-octulosonic acid transferase III (LPS core biosynthesis) (rxn08954_c0)
   CMP-KDO + phospho-heptosyl-phospho-heptosyl-heptosyl-kdo2-lipidA → CMP + H+ + kdo-phospho-heptosyl-phospho-heptosyl-heptosyl-kdo2-lipidA  (cytosol)

5. rhamnosyltransferase I (LPS core biosynthesis) (rxn09225_c0)
   4 H+ + dTDP-rhamnose + kdo-phospho-heptosyl-phospho-heptosyl-heptosyl-kdo2-lipidA → dTDP + inner core oligosaccharide lipid A  (cytosol)

6. glucosyltransferase I (LPS core synthesis) (rxn08618_c0)
   UDP-glucose + inner core oligosaccharide lipid A → UDP + 4 H+ + glucosyl-inner core oligosaccharide lipid A  (cytosol)

7. galactosyltransferase I (LPS core synthesis) (rxn08583_c0)
   UDP-glucose + glucosyl-inner core oligosaccharide lipid A → UDP + galactosyl-glucosyl-inner core oligosaccharide lipid A  (cytosol)

8. glucosyltransferase II (LPS core synthesis) (rxn08619_c0)
   UDP-glucose + galactosyl-glucosyl-inner core oligosaccharide lipid A → UDP + glucosyl-galactosyl-glucosyl-inner core oligosaccharide lipid A  (cytosol)

9. glucosyltransferase III (LPS core synthesis) (rxn08620_c0)
   UDP-glucose + glucosyl-galactosyl-glucosyl-inner core oligosaccharide lipid A → UDP + glucosyl-glucosyl-galactosyl-glucosyl-inner core oligosaccharide lipid A  (cytosol)

10. heptosyltransferase IV (LPS core synthesis) (rxn08713_c0)
   ADP-L-glycero-D-manno-heptose + glucosyl-glucosyl-galactosyl-glucosyl-inner core oligosaccharide lipid A → ADP + core oligosaccharide lipid A  (cytosol)